Other glycan degradation - Pempheris klunzingeri
KEGG pathway pklu00511
Organism: Pempheris klunzingeri (Eukaryotes > Animals > Fishes > other Teleostei)
Genes are placed on KEGG's reference pathway by orthology. The organism may not use every step.
Only part of this genome's gene assignments is listed here.
Class: Metabolism > Glycan biosynthesis and metabolism

Genes:
* neu1 (139215366): sialidase-1 [K01186; EC 3.2.1.18]
* man2c1 (139201736): alpha-mannosidase [K01191; EC 3.2.1.24]
* manba (139212155): beta-mannosidase [K01192; EC 3.2.1.25]
* gba1 (139205031): glucosylceramidase [K01201; EC 3.2.1.45]
* engase (139216615): mannosyl-glycoprotein endo-beta-N-acetylglucosaminidase [K01227; EC 3.2.1.96]
* aga (139207304): N4-(beta-N-acetylglucosaminyl)-L-asparaginase [K01444; EC 3.5.1.26]
* glb1 (139199171): beta-galactosidase [K12309; EC 3.2.1.23]
* man2b1 (139199016): lysosomal alpha-mannosidase [K12311; EC 3.2.1.24]
* man2b2 (139222704): epididymis-specific alpha-mannosidase [K12312; EC 3.2.1.24]
* 139199030: sialidase-2/3/4 [K12357; EC 3.2.1.18]
* neu4 (139200253): sialidase-2/3/4 [K12357; EC 3.2.1.18]
* neu3.1 (139212838): sialidase-2/3/4 [K12357; EC 3.2.1.18]
* hexd (139219617): hexosaminidase [K14459; EC 3.2.1.52]
* gba2 (139222500): non-lysosomal glucosylceramidase [K17108; EC 3.2.1.45]
